A KEGG organism pathway
Organism: Bradyrhizobium genosp. P (Prokaryotes > Bacteria > Alphaproteobacteria > Bradyrhizobium)
Genes are placed on KEGG's reference pathway by orthology. The organism may not use every step.

Interactions and regulation (reference wiring, genes placed by orthology):
* ACP2YO_12925 [traI] is linked to ACP2YO_12935 [traR] via N-(3-Oxooctanoyl)homoserine lactone.
* ACP2YO_12935 [traR] induces expression of ACP2YO_12925 [traI] and trbB group (trbB, trbE, trbJ, trbL, trbF, trbG, ACP2YO_12870 [trbC], ACP2YO_12875 [trbD], ACP2YO_12910 [trbI]).
* ACP2YO_02805 [crp]/ACP2YO_15350 [crp]/ACP2YO_16305 [crp] induces expression of ACP2YO_47330 [zur].

Genes:
* hfq (ACP2YO_24705): (GenBank) RNA chaperone Hfq [K03666]
* ACP2YO_25535: 3-deoxy-7-phosphoheptulonate synthase [K01626; EC 2.5.1.54]
* ACP2YO_28350: class II 3-deoxy-7-phosphoheptulonate synthase [K01626; EC 2.5.1.54]
* ACP2YO_17660: PhzF family phenazine biosynthesis protein [K06998; EC 5.3.3.17]
* ACP2YO_38950: response regulator [K07667]
* ACP2YO_12925: acyl-homoserine-lactone synthase [K22955; EC 2.3.1.184]
* ACP2YO_12935: LuxR family transcriptional regulator [K19732]
* trbB (ACP2YO_12865): (GenBank) P-type conjugative transfer ATPase TrbB [K20527; EC 7.4.2.8]
* ACP2YO_12870: TrbC/VirB2 family protein [K20528]
* ACP2YO_12875: VirB3 family type IV secretion system protein [K20529]
* trbE (ACP2YO_12880): (GenBank) conjugal transfer protein TrbE [K20530; EC 7.4.2.8]
* trbJ (ACP2YO_12885): (GenBank) P-type conjugative transfer protein TrbJ [K20266]
* trbL (ACP2YO_12895): (GenBank) P-type conjugative transfer protein TrbL [K07344]
* trbF (ACP2YO_12900): (GenBank) conjugal transfer protein TrbF [K20531]
* trbG (ACP2YO_12905): (GenBank) P-type conjugative transfer protein TrbG [K20532]
* ACP2YO_12910: TrbI/VirB10 family protein [K20533]
* ACP2YO_13510: ABC transporter substrate-binding protein [K02055]
* ACP2YO_15315: ABC transporter substrate-binding protein [K02055]
* ACP2YO_29255: ABC transporter substrate-binding protein [K02055]
* ACP2YO_35475: extracellular solute-binding protein [K02055]
* ACP2YO_36705: ABC transporter substrate-binding protein [K02055]
* ACP2YO_13520: ABC transporter permease [K02053]
* ACP2YO_15320: ABC transporter permease [K02053]
* ACP2YO_15325: ABC transporter permease [K02053]
* ACP2YO_29265: ABC transporter permease [K02053]
* ACP2YO_35485: ABC transporter permease [K02053]
* ACP2YO_36690: ABC transporter permease [K02053]
* ACP2YO_13515: ABC transporter permease [K02054]
* ACP2YO_29260: ABC transporter permease [K02054]
* ACP2YO_35470: ABC transporter permease [K02054]
* ACP2YO_36695: ABC transporter permease [K02054]
* ACP2YO_13525: ABC transporter ATP-binding protein [K02052]
* ACP2YO_15330: ABC transporter ATP-binding protein [K02052]
* ACP2YO_29250: ABC transporter ATP-binding protein [K02052]
* ACP2YO_35480: ABC transporter ATP-binding protein [K02052]
* ACP2YO_36700: ABC transporter ATP-binding protein [K02052]
* ACP2YO_03150: ABC transporter substrate-binding protein [K01999]
* ACP2YO_03180: ABC transporter substrate-binding protein [K01999]
* ACP2YO_03255: ABC transporter substrate-binding protein [K01999]
* ACP2YO_04545: ABC transporter substrate-binding protein [K01999]
* ACP2YO_04575: ABC transporter substrate-binding protein [K01999]
* ACP2YO_05735: ABC transporter substrate-binding protein [K01999]
* ACP2YO_06470: ABC transporter substrate-binding protein [K01999]
* ACP2YO_07935: ABC transporter substrate-binding protein [K01999]
* ACP2YO_07940: ABC transporter substrate-binding protein [K01999]
* ACP2YO_09395: ABC transporter substrate-binding protein [K01999]
* ACP2YO_09595: ABC transporter substrate-binding protein [K01999]
* ACP2YO_10180: ABC transporter substrate-binding protein [K01999]
* ACP2YO_12155: branched-chain amino acid ABC transporter substrate-binding protein [K01999]
* ACP2YO_12390: ABC transporter substrate-binding protein [K01999]
* ACP2YO_14595: ABC transporter substrate-binding protein [K01999]
* ACP2YO_15285: ABC transporter substrate-binding protein [K01999]
* ACP2YO_15545: ABC transporter substrate-binding protein [K01999]
* ACP2YO_15625: ABC transporter substrate-binding protein [K01999]
* ACP2YO_16275: ABC transporter substrate-binding protein [K01999]
* ACP2YO_16335: ABC transporter substrate-binding protein [K01999]
* ACP2YO_17235: ABC transporter substrate-binding protein [K01999]
* ACP2YO_17530: branched-chain amino acid ABC transporter substrate-binding protein [K01999]
* ACP2YO_18900: ABC transporter substrate-binding protein [K01999]
* ACP2YO_19430: branched-chain amino acid ABC transporter substrate-binding protein [K01999]
* ACP2YO_21390: ABC transporter substrate-binding protein [K01999]
* ACP2YO_21460: ABC transporter substrate-binding protein [K01999]
* ACP2YO_21505: ABC transporter substrate-binding protein [K01999]
* ACP2YO_25600: ABC transporter substrate-binding protein [K01999]
* ACP2YO_25850: ABC transporter substrate-binding protein [K01999]
* ACP2YO_26930: ABC transporter substrate-binding protein [K01999]
* ACP2YO_27100: ABC transporter substrate-binding protein [K01999]
* ACP2YO_27170: ABC transporter substrate-binding protein [K01999]
* ACP2YO_27865: ABC transporter substrate-binding protein [K01999]
* ACP2YO_27945: ABC transporter substrate-binding protein [K01999]
* ACP2YO_28560: ABC transporter substrate-binding protein [K01999]
* ACP2YO_29375: ABC transporter substrate-binding protein [K01999]
* ACP2YO_29455: ABC transporter substrate-binding protein [K01999]
* ACP2YO_29485: ABC transporter substrate-binding protein [K01999]
* ACP2YO_29605: ABC transporter substrate-binding protein [K01999]
* ACP2YO_29765: transporter substrate-binding domain-containing protein [K01999]
* ACP2YO_29820: ABC transporter substrate-binding protein [K01999]
* ACP2YO_29900: ABC transporter substrate-binding protein [K01999]
* ACP2YO_30045: ABC transporter substrate-binding protein [K01999]
* ACP2YO_30090: ABC transporter substrate-binding protein [K01999]
* ACP2YO_30205: ABC transporter substrate-binding protein [K01999]
* ACP2YO_31090: ABC transporter substrate-binding protein [K01999]
* ACP2YO_31110: ABC transporter substrate-binding protein [K01999]
* ACP2YO_31620: ABC transporter substrate-binding protein [K01999]
* ACP2YO_31715: ABC transporter substrate-binding protein [K01999]
* ACP2YO_31875: ABC transporter substrate-binding protein [K01999]
* ACP2YO_32610: ABC transporter substrate-binding protein [K01999]
* ACP2YO_32770: ABC transporter substrate-binding protein [K01999]
* ACP2YO_32925: ABC transporter substrate-binding protein [K01999]
* ACP2YO_33380: ABC transporter substrate-binding protein [K01999]
* ACP2YO_34175: ABC transporter substrate-binding protein [K01999]
* ACP2YO_35400: ABC transporter substrate-binding protein [K01999]
* ACP2YO_35580: ABC transporter substrate-binding protein [K01999]
* ACP2YO_35630: ABC transporter substrate-binding protein [K01999]
* ACP2YO_35865: ABC transporter substrate-binding protein [K01999]
* ACP2YO_38320: ABC transporter substrate-binding protein [K01999]
* ACP2YO_38630: ABC transporter substrate-binding protein [K01999]
* ACP2YO_38830: ABC transporter substrate-binding protein [K01999]
* ACP2YO_39110: ABC transporter substrate-binding protein [K01999]
* ACP2YO_39560: branched-chain amino acid ABC transporter substrate-binding protein [K01999]
* ACP2YO_39740: ABC transporter substrate-binding protein [K01999]
* ACP2YO_39940: ABC transporter substrate-binding protein [K01999]
* ACP2YO_41325: ABC transporter substrate-binding protein [K01999]
* ACP2YO_41380: ABC transporter substrate-binding protein [K01999]
* ACP2YO_41405: branched-chain amino acid ABC transporter substrate-binding protein [K01999]
* ACP2YO_41775: ABC transporter substrate-binding protein [K01999]
* ACP2YO_41980: ABC transporter substrate-binding protein [K01999]
* ACP2YO_42295: ABC transporter substrate-binding protein [K01999]
* ACP2YO_42430: ABC transporter substrate-binding protein [K01999]
* ACP2YO_43750: ABC transporter substrate-binding protein [K01999]
* ACP2YO_45630: ABC transporter substrate-binding protein [K01999]
* ACP2YO_45635: ABC transporter substrate-binding protein [K01999]
* ACP2YO_45640: ABC transporter substrate-binding protein [K01999]
* ACP2YO_45655: ABC transporter substrate-binding protein [K01999]
* ACP2YO_45685: ABC transporter substrate-binding protein [K01999]
* ACP2YO_46695: ABC transporter substrate-binding protein [K01999]
* ACP2YO_46815: ABC transporter substrate-binding protein [K01999]
* ACP2YO_47350: ABC transporter substrate-binding protein [K01999]
* ACP2YO_47400: ABC transporter substrate-binding protein [K01999]
* ACP2YO_47405: ABC transporter substrate-binding protein [K01999]
* ACP2YO_04580: branched-chain amino acid ABC transporter permease [K01997]
* ACP2YO_10170: branched-chain amino acid ABC transporter permease [K01997]
* ACP2YO_12380: branched-chain amino acid ABC transporter permease [K01997]
* ACP2YO_15290: branched-chain amino acid ABC transporter permease [K01997]
* ACP2YO_15560: branched-chain amino acid ABC transporter permease [K01997]
* ACP2YO_16285: branched-chain amino acid ABC transporter permease [K01997]
* ACP2YO_16340: branched-chain amino acid ABC transporter permease [K01997]
* ACP2YO_17555: ABC transporter permease subunit [K01997]
* ACP2YO_18905: branched-chain amino acid ABC transporter permease [K01997]
* ACP2YO_19435: branched-chain amino acid ABC transporter permease [K01997]
* ACP2YO_27165: branched-chain amino acid ABC transporter permease [K01997]
* ACP2YO_27940: branched-chain amino acid ABC transporter permease [K01997]
* ACP2YO_28555: branched-chain amino acid ABC transporter permease [K01997]
* ACP2YO_29490: branched-chain amino acid ABC transporter permease [K01997]
* ACP2YO_29595: branched-chain amino acid ABC transporter permease [K01997]
* ACP2YO_31105: branched-chain amino acid ABC transporter permease [K01997]
* ACP2YO_31615: branched-chain amino acid ABC transporter permease [K01997]
* ACP2YO_31710: branched-chain amino acid ABC transporter permease [K01997]
* ACP2YO_31870: branched-chain amino acid ABC transporter permease [K01997]
* ACP2YO_32615: branched-chain amino acid ABC transporter permease [K01997]
* ACP2YO_32765: ABC transporter permease [K01997]
* ACP2YO_33375: branched-chain amino acid ABC transporter permease [K01997]
* ACP2YO_35390: branched-chain amino acid ABC transporter permease [K01997]
* ACP2YO_37450: branched-chain amino acid ABC transporter permease [K01997]
* ACP2YO_41385: branched-chain amino acid ABC transporter permease [K01997]
* ACP2YO_41410: branched-chain amino acid ABC transporter permease [K01997]
* ACP2YO_41770: branched-chain amino acid ABC transporter permease [K01997]
* ACP2YO_45620: branched-chain amino acid ABC transporter permease [K01997]
* ACP2YO_45670: branched-chain amino acid ABC transporter permease [K01997]
* ACP2YO_04585: branched-chain amino acid ABC transporter permease [K01998]
* ACP2YO_10165: branched-chain amino acid ABC transporter permease [K01998]
* ACP2YO_12385: branched-chain amino acid ABC transporter permease [K01998]
* ACP2YO_15295: branched-chain amino acid ABC transporter permease [K01998]
* ACP2YO_15565: branched-chain amino acid ABC transporter permease [K01998]
* ACP2YO_16280: branched-chain amino acid ABC transporter permease [K01998]
* ACP2YO_16345: branched-chain amino acid ABC transporter permease [K01998]
* livM (ACP2YO_17550): (GenBank) high-affinity branched-chain amino acid ABC transporter permease LivM [K01998]
* ACP2YO_18910: branched-chain amino acid ABC transporter permease [K01998]
* ACP2YO_19440: ABC transporter permease subunit [K01995]
* ACP2YO_27160: branched-chain amino acid ABC transporter permease [K01998]
* ACP2YO_27935: branched-chain amino acid ABC transporter permease [K01998]
* ACP2YO_28550: branched-chain amino acid ABC transporter permease [K01998]
* ACP2YO_29495: ABC transporter permease subunit [K01995]
* ACP2YO_29600: branched-chain amino acid ABC transporter permease [K01998]
* ACP2YO_30025: branched-chain amino acid ABC transporter permease [K01998]
* ACP2YO_31100: branched-chain amino acid ABC transporter permease [K01998]
* ACP2YO_31610: ABC transporter permease subunit [K01995]
* ACP2YO_31705: branched-chain amino acid ABC transporter permease [K01998]
* ACP2YO_31865: branched-chain amino acid ABC transporter permease [K01998]
* ACP2YO_32620: branched-chain amino acid ABC transporter permease [K01998]
* ACP2YO_33370: branched-chain amino acid ABC transporter permease [K01998]
* ACP2YO_35395: branched-chain amino acid ABC transporter permease [K01998]
* ACP2YO_35750: branched-chain amino acid ABC transporter permease [K01998]
* ACP2YO_37445: branched-chain amino acid ABC transporter permease [K01998]
* ACP2YO_41390: ATP-binding cassette domain-containing protein [K01995]
* ACP2YO_41415: branched-chain amino acid ABC transporter permease [K01998]
* ACP2YO_41765: branched-chain amino acid ABC transporter permease [K01998]
* ACP2YO_45625: branched-chain amino acid ABC transporter permease [K01998]
* ACP2YO_45675: ABC transporter permease subunit [K01995]
* ACP2YO_04590: ABC transporter ATP-binding protein [K01995]
* ACP2YO_10160: ABC transporter ATP-binding protein [K01995]
* ACP2YO_12375: ABC transporter ATP-binding protein [K01995]
* ACP2YO_15300: ABC transporter ATP-binding protein [K01995]
* ACP2YO_15550: ABC transporter ATP-binding protein [K01995]
* ACP2YO_16300: ABC transporter ATP-binding protein [K01995]
* ACP2YO_16350: ABC transporter ATP-binding protein [K01995]
* ACP2YO_17545: ABC transporter ATP-binding protein [K01995]
* ACP2YO_18915: ABC transporter ATP-binding protein [K01995]
* ACP2YO_27180: ABC transporter ATP-binding protein [K01995]
* ACP2YO_27930: ABC transporter ATP-binding protein [K01995]
* ACP2YO_28545: ABC transporter ATP-binding protein [K01995]
* ACP2YO_29585: ABC transporter ATP-binding protein [K01995]
* ACP2YO_30040: ABC transporter ATP-binding protein [K01995]
* ACP2YO_31700: ABC transporter ATP-binding protein [K01995]
* ACP2YO_31860: ABC transporter ATP-binding protein [K01995]
* ACP2YO_32625: ABC transporter ATP-binding protein [K01995]
* ACP2YO_32760: ABC transporter ATP-binding protein [K01995]
* ACP2YO_33365: ABC transporter ATP-binding protein [K01995]
* ACP2YO_35380: ABC transporter ATP-binding protein [K01995]
* ACP2YO_35770: ABC transporter ATP-binding protein [K01995]
* ACP2YO_37465: ABC transporter ATP-binding protein [K01995]
* ACP2YO_41420: ABC transporter ATP-binding protein [K01995]
* ACP2YO_41760: ABC transporter ATP-binding protein [K01995]
* ACP2YO_45610: ABC transporter ATP-binding protein [K01995]
* ACP2YO_04595: ABC transporter ATP-binding protein [K01996]
* ACP2YO_12395: ABC transporter ATP-binding protein [K01996]
* ACP2YO_15305: ABC transporter ATP-binding protein [K01996]
* ACP2YO_15555: ABC transporter ATP-binding protein [K01996]
* ACP2YO_16270: ABC transporter ATP-binding protein [K01996]
* ACP2YO_16355: ABC transporter ATP-binding protein [K01996]
* ACP2YO_17535: ABC transporter ATP-binding protein [K01996]
* ACP2YO_18920: ABC transporter ATP-binding protein [K01996]
* ACP2YO_19445: ABC transporter ATP-binding protein [K01996]
* ACP2YO_27175: ABC transporter ATP-binding protein [K01996]
* ACP2YO_27925: ABC transporter ATP-binding protein [K01996]
* ACP2YO_28540: ABC transporter ATP-binding protein [K01996]
* ACP2YO_29500: ABC transporter ATP-binding protein [K01996]
* ACP2YO_29590: ABC transporter ATP-binding protein [K01996]
* ACP2YO_30035: ABC transporter ATP-binding protein [K01996]
* ACP2YO_31695: ABC transporter ATP-binding protein [K01996]
* ACP2YO_31855: ABC transporter ATP-binding protein [K01996]
* ACP2YO_32630: ABC transporter ATP-binding protein [K01996]
* ACP2YO_32755: ABC transporter ATP-binding protein [K01996]
* ACP2YO_33360: ABC transporter ATP-binding protein [K01996]
* ACP2YO_35375: ABC transporter ATP-binding protein [K01996]
* ACP2YO_35765: ABC transporter ATP-binding protein [K01996]
* ACP2YO_37460: ABC transporter ATP-binding protein [K01996]
* ACP2YO_41425: ABC transporter ATP-binding protein [K01996]
* ACP2YO_41755: ABC transporter ATP-binding protein [K01996]
* ACP2YO_45615: ABC transporter ATP-binding protein [K01996]
* ACP2YO_45680: ABC transporter ATP-binding protein [K01996]
* ACP2YO_08010: N-acyl homoserine lactonase family protein [K13075; EC 3.1.1.81]
* ACP2YO_30475: N-acyl homoserine lactonase family protein [K13075; EC 3.1.1.81]
* ACP2YO_02545: AMP-binding protein [K01897; EC 6.2.1.3]
* ACP2YO_03190: AMP-binding protein [K01897; EC 6.2.1.3]
* ACP2YO_03235: AMP-binding protein [K01897; EC 6.2.1.3]
* ACP2YO_05580: acyl-CoA synthetase [K01897; EC 6.2.1.3]
* ACP2YO_05875: long-chain fatty acid--CoA ligase [K01897; EC 6.2.1.3]
* ACP2YO_16295: long-chain fatty acid--CoA ligase [K01897; EC 6.2.1.3]
* ACP2YO_28240: acyl-CoA synthetase [K01897; EC 6.2.1.3]
* ACP2YO_29870: class I adenylate-forming enzyme family protein [K01897; EC 6.2.1.3]
* ACP2YO_31740: acyl-CoA synthetase [K01897; EC 6.2.1.3]
* ACP2YO_33485: AMP-binding protein [K01897; EC 6.2.1.3]
* ACP2YO_35385: AMP-dependent synthetase/ligase [K01897; EC 6.2.1.3]
* pimA (ACP2YO_45595): (GenBank) dicarboxylate--CoA ligase PimA [K01897; EC 6.2.1.3]
* ACP2YO_02805: Crp/Fnr family transcriptional regulator [K10914]
* ACP2YO_15350: Crp/Fnr family transcriptional regulator [K10914]
* ACP2YO_16305: Crp/Fnr family transcriptional regulator [K10914]
* ACP2YO_47330: Fur family transcriptional regulator [K09823]
* ribD (ACP2YO_22375): (GenBank) bifunctional diaminohydroxyphosphoribosylaminopyrimidine deaminase/5-amino-6-(5-phosphoribosylamino)uracil reductase RibD [K11752; EC 3.5.4.26, 1.1.1.193]
* ACP2YO_26605: DMT family transporter [K09936]
* ACP2YO_32155: efflux RND transporter periplasmic adaptor subunit [K18306]
* ACP2YO_12260: multidrug efflux RND transporter permease subunit [K18307]
* ACP2YO_32150: efflux RND transporter permease subunit [K18307]
* ACP2YO_25950: efflux transporter outer membrane subunit [K18139]
* ACP2YO_03225: ABC transporter substrate-binding protein [K02035]
* ACP2YO_04475: ABC transporter substrate-binding protein [K02035]
* ACP2YO_10005: ABC transporter substrate-binding protein [K02035]
* ACP2YO_10055: peptide ABC transporter substrate-binding protein [K02035]
* ACP2YO_17890: ABC transporter substrate-binding protein [K02035]
* ACP2YO_18240: ABC transporter substrate-binding protein [K02035]
* ACP2YO_24180: extracellular solute-binding protein [K02035]
* ACP2YO_29355: ABC transporter substrate-binding protein [K02035]
* ACP2YO_31060: ABC transporter substrate-binding protein [K02035]
* ACP2YO_32085: ABC transporter substrate-binding protein [K02035]
* ACP2YO_32130: ABC transporter substrate-binding protein [K02035]
* ACP2YO_32555: ABC transporter substrate-binding protein [K02035]
* ACP2YO_32895: ABC transporter substrate-binding protein [K02035]
* ACP2YO_33030: ABC transporter substrate-binding protein [K02035]
* ACP2YO_36655: peptide ABC transporter substrate-binding protein [K02035]
* ACP2YO_46085: ABC transporter substrate-binding protein [K02035]
* ACP2YO_46090: ABC transporter substrate-binding protein [K02035]
* ACP2YO_03220: ABC transporter permease [K02033]
* ACP2YO_04480: ABC transporter permease [K02033]
* ACP2YO_09985: ABC transporter permease [K02033]
* ACP2YO_10050: ABC transporter permease [K02033]
* ACP2YO_17870: ABC transporter permease [K02033]
* ACP2YO_29350: ABC transporter permease [K02033]
* ACP2YO_32090: ABC transporter permease [K02033]
* ACP2YO_32135: ABC transporter permease [K02033]
* ACP2YO_32550: ABC transporter permease [K02033]
* ACP2YO_32890: ABC transporter permease [K02033]
* ACP2YO_33035: ABC transporter permease [K02033]
* ACP2YO_36650: ABC transporter permease [K02033]
* ACP2YO_46080: ABC transporter permease [K02033]
* ACP2YO_03215: ABC transporter permease [K02034]
* ACP2YO_04485: ABC transporter permease [K02034]
* ACP2YO_09990: ABC transporter permease [K02034]
* ACP2YO_10045: ABC transporter permease [K02034]
* ACP2YO_17865: ABC transporter permease [K02034]
* ACP2YO_29345: ABC transporter permease [K02034]
* ACP2YO_32095: ABC transporter permease [K02034]
* ACP2YO_32140: ABC transporter permease [K02034]
* ACP2YO_32545: ABC transporter permease [K02034]
* ACP2YO_32885: ABC transporter permease [K02034]
* ACP2YO_33040: ABC transporter permease [K02034]
* ACP2YO_36645: ABC transporter permease [K02034]
* ACP2YO_46075: ABC transporter permease [K02034]
* ACP2YO_03210: ABC transporter ATP-binding protein [K02031]
* ACP2YO_04490: dipeptide ABC transporter ATP-binding protein [K02031]
* ACP2YO_09995: ABC transporter ATP-binding protein [K02031]
* ACP2YO_10040: ABC transporter ATP-binding protein [K02031]
* ACP2YO_17860: ABC transporter ATP-binding protein [K02031]
* ACP2YO_29340: ABC transporter ATP-binding protein [K02031]
* ACP2YO_32100: ABC transporter ATP-binding protein [K02031]
* ACP2YO_32120: ABC transporter ATP-binding protein [K02031]
* ACP2YO_32540: ABC transporter ATP-binding protein [K02031]
* ACP2YO_32910: ABC transporter ATP-binding protein [K02031]
* ACP2YO_33045: ABC transporter ATP-binding protein [K02031]
* ACP2YO_36630: dipeptide ABC transporter ATP-binding protein [K02031]
* ACP2YO_46055: ABC transporter ATP-binding protein [K02031]
* ACP2YO_03205: ABC transporter ATP-binding protein [K02032]
* ACP2YO_10000: ABC transporter ATP-binding protein [K02032]
* ACP2YO_10035: ABC transporter ATP-binding protein [K02032]
* ACP2YO_29335: ABC transporter ATP-binding protein [K02032]
* ACP2YO_32105: ABC transporter ATP-binding protein [K02032]
* ACP2YO_32125: ABC transporter ATP-binding protein [K02032]
* ACP2YO_32535: ABC transporter ATP-binding protein [K02032]
* ACP2YO_32905: ABC transporter ATP-binding protein [K02032]
* ACP2YO_46070: ABC transporter ATP-binding protein [K02032]
* yidC (ACP2YO_03605): (GenBank) membrane protein insertase YidC [K03217]
* secE (ACP2YO_19125): (GenBank) preprotein translocase subunit SecE [K03073]
* secG (ACP2YO_23465): (GenBank) preprotein translocase subunit SecG [K03075]
* secY (ACP2YO_19335): (GenBank) preprotein translocase subunit SecY [K03076]
* yajC (ACP2YO_23715): (GenBank) preprotein translocase subunit YajC [K03210]
* ACP2YO_20960: DEAD/DEAH box helicase [K03070; EC 7.4.2.8]
* secA (ACP2YO_47090): (GenBank) preprotein translocase subunit SecA [K03070; EC 7.4.2.8]
* ftsY (ACP2YO_02230): (GenBank) signal recognition particle-docking protein FtsY [K03110]
* secB (ACP2YO_01140): (GenBank) protein-export chaperone SecB [K03071]
* ffh (ACP2YO_02155): (GenBank) signal recognition particle protein [K03106; EC 3.6.5.4]
* ACP2YO_05955: alkaline phosphatase family protein [K01114; EC 3.1.4.3]
* ACP2YO_21625: phospholipase C [K01114; EC 3.1.4.3]

This pathway is Quorum sensing - Bradyrhizobium genosp. P.
KEGG pathway bgep02024
Class: Cellular Processes > Cellular community - prokaryotes
